# Pyrimidine metabolism - Listeria welshimeri
KEGG pathway lwe00240
Organism: Listeria welshimeri (Prokaryotes > Bacteria > Bacilli > Listeria)
Projected from a reference pathway through KEGG orthologs, so not all of it need apply to this organism.
Class: Metabolism > Nucleotide metabolism

## Pyrimidine deoxyribonucleotide biosynthesis, UDP => dTTP (module M00938, complete in this genome)
Step 1: UDP => dUDP. dUDP + Thioredoxin disulfide + H2O <=> Thioredoxin + UDP (R02018, EC 1.17.4.1). Catalysed by ribonucleoside-diphosphate reductase alpha chain: nrdA (lwe2172); ribonucleoside-diphosphate reductase beta chain: nrdB (lwe2171).
Step 2: dUDP <=> dUTP. ATP + dUDP <=> ADP + dUTP (R02331, EC 2.7.4.6). Catalysed by nucleoside-diphosphate kinase: ndk (lwe1955).
Step 3: dUTP => dUMP. dUTP + H2O <=> dUMP + Diphosphate (R02100, EC 3.6.1.23). Catalysed by dUTP diphosphatase: lwe1709.
Step 4: dUMP => dTMP. dUMP + 5,10-Methylenetetrahydrofolate <=> Dihydrofolate + dTMP (R02101, EC 2.1.1.45). Catalysed by thymidylate synthase: thyA (lwe1894).
Step 5: dTMP => dTDP. ATP + dTMP <=> ADP + dTDP (R02094, EC 2.7.4.9). Catalysed by dTMP kinase: tmk (lwe2642).
Step 6: dTDP <=> dTTP. ATP + dTDP <=> ADP + dTTP (R02093, EC 2.7.4.6). Catalysed by nucleoside-diphosphate kinase: ndk.

## Pyrimidine ribonucleotide biosynthesis, UMP => UDP/UTP,CDP/CTP (module M00052, complete in this genome)
Step 1: UMP <=> UDP. ATP + UMP <=> ADP + UDP (R00158, EC 2.7.4.22). Catalysed by uridylate kinase: pyrH (lwe1328).
Step 2: UDP <=> UTP. ATP + UDP <=> ADP + UTP (R00156, EC 2.7.4.6). Catalysed by nucleoside-diphosphate kinase: ndk.
Step 3: UTP => CTP. ATP + UTP + Ammonia <=> ADP + Orthophosphate + CTP (R00571, EC 6.3.4.2). Catalysed by CTP synthase: pyrG (lwe2509). Alternatively: ATP + UTP + L-Glutamine + H2O <=> ADP + Orthophosphate + CTP + L-Glutamate (R00573, EC 6.3.4.2). Catalysed by CTP synthase: pyrG.
Step 4: CTP <=> CDP. ATP + CDP <=> ADP + CTP (R00570, EC 2.7.4.6). Catalysed by nucleoside-diphosphate kinase: ndk.

## Deoxyribonucleotide biosynthesis, ADP/GDP/CDP/UDP => dATP/dGTP/dCTP/dUTP (module M00053, complete in this genome)
Step 1: ADP => dADP. dADP + Thioredoxin disulfide + H2O <=> Thioredoxin + ADP (R02017, EC 1.17.4.1). Catalysed by ribonucleoside-diphosphate reductase alpha chain: nrdA; ribonucleoside-diphosphate reductase beta chain: nrdB.
Step 2: dADP => dATP. ATP + dADP <=> ADP + dATP (R01137, EC 2.7.4.6). Catalysed by nucleoside-diphosphate kinase: ndk.
Step 3: New starting compound: GDP => dGDP. dGDP + Thioredoxin disulfide + H2O <=> GDP + Thioredoxin (R02019, EC 1.17.4.1). Catalysed by ribonucleoside-diphosphate reductase alpha chain: nrdA; ribonucleoside-diphosphate reductase beta chain: nrdB.
Step 4: dGDP => dGTP. ATP + dGDP <=> ADP + dGTP (R01857, EC 2.7.4.6). Catalysed by nucleoside-diphosphate kinase: ndk.
Step 5: New starting compound: CDP => dCDP. dCDP + Thioredoxin disulfide + H2O <=> Thioredoxin + CDP (R02024, EC 1.17.4.1). Catalysed by ribonucleoside-diphosphate reductase alpha chain: nrdA; ribonucleoside-diphosphate reductase beta chain: nrdB.
Step 6: dCDP <=> dCTP. ATP + dCDP <=> ADP + dCTP (R02326, EC 2.7.4.6). Catalysed by nucleoside-diphosphate kinase: ndk.
Step 7: New starting compound: UDP => dUDP. Reaction R02018 (nrdA, nrdB), as in step 1 of module M00938.
Step 8: dUDP <=> dUTP. Reaction R02331 (ndk), as in step 2 of module M00938.

## De novo pyrimidine biosynthesis, glutamine (+ PRPP) => UMP (module M00051, partly present)
Step 1: L-Glutamine => Carbamoyl phosphate. 2 ATP + L-Glutamine + HCO3- + H2O <=> 2 ADP + Orthophosphate + L-Glutamate + Carbamoyl phosphate (R00575, EC 6.3.5.5). Catalysed by carbamoyl-phosphate synthase large subunit: carB (lwe1854); carbamoyl-phosphate synthase small subunit: carA (lwe1855).
Step 2: Carbamoyl phosphate => N-Carbamoyl-L-aspartate. Carbamoyl phosphate + L-Aspartate <=> Orthophosphate + N-Carbamoyl-L-aspartate (R01397, EC 2.1.3.2). Catalysed by aspartate carbamoyltransferase catalytic subunit: pyrB (lwe1857).
Step 3: N-Carbamoyl-L-aspartate <=> (S)-Dihydroorotate. (S)-Dihydroorotate + H2O <=> N-Carbamoyl-L-aspartate (R01993, EC 3.5.2.3). Catalysed by dihydroorotase: pyrC (lwe1856).
Step 4: (S)-Dihydroorotate <=> Orotate. (S)-Dihydroorotate + NAD+ <=> Orotate + H+ + NADH (R01869, EC 1.3.1.14). Catalysed by dihydroorotate dehydrogenase electron transfer subunit: pyrDII (lwe1853); dihydroorotate dehydrogenase (NAD+) catalytic subunit: pyrD (lwe1852).
Step 5: Orotate + 5-Phospho-alpha-D-ribose 1-diphosphate <=> Orotidine 5'-phosphate. Orotidine 5'-phosphate + Diphosphate <=> Orotate + 5-Phospho-alpha-D-ribose 1-diphosphate (R01870, EC 2.4.2.10). Catalysed by orotate phosphoribosyltransferase: pyrE (lwe1850).
Step 6: Orotidine 5'-phosphate => UMP. Orotidine 5'-phosphate <=> UMP + CO2 (R00965, EC 4.1.1.23). Catalysed by orotidine-5'-phosphate decarboxylase: pyrF (lwe1851).

## Further reactions
  Uracil => UMP. UMP + Diphosphate <=> Uracil + 5-Phospho-alpha-D-ribose 1-diphosphate (R00966, EC 2.4.2.9). Catalysed by uracil phosphoribosyltransferase: upp (lwe2487); pyrimidine operon attenuation protein / uracil phosphoribosyltransferase: pyrR (lwe1859).
  UMP => Uridine. UMP + H2O <=> Uridine + Orthophosphate (R00963, EC 3.1.3.5). Catalysed by 5'-nucleotidase: lwe0283, lwe0112.
  Uridine => UMP. ATP + Uridine <=> ADP + UMP (R00964, EC 2.7.1.48). Catalysed by uridine kinase: udk (lwe1510).
  Uracil <=> Pseudouridine 5'-phosphate. Uracil + D-Ribose 5-phosphate <=> Pseudouridine 5'-phosphate + H2O (R01055, EC 4.2.1.70). Catalysed by pseudouridylate synthase: lwe2292.
  Uridine => UMP. UTP + Uridine <=> UDP + UMP (R00967). Catalysed by uridine kinase: udk.
  Uridine => UMP. GTP + Uridine <=> GDP + UMP (R00968, EC 2.7.1.48). Catalysed by uridine kinase: udk.
  Uridine => UMP. ITP + Uridine <=> IDP + UMP (R00970). Catalysed by uridine kinase: udk.
  Uridine <=> Uracil. Uridine + Orthophosphate <=> Uracil + alpha-D-Ribose 1-phosphate (R01876, EC 2.4.2.2). Catalysed by pyrimidine-nucleoside phosphorylase: pdp (lwe2013).
  Uridine => UMP. dGTP + Uridine <=> dGDP + UMP (R01880). Catalysed by uridine kinase: udk.
  Uridine => UMP. dTTP + Uridine <=> dTDP + UMP (R02097). Catalysed by uridine kinase: udk.
  Uridine => UMP. dCTP + Uridine <=> dCDP + UMP (R02327). Catalysed by uridine kinase: udk.
  Uridine => UMP. dUTP + Uridine <=> dUDP + UMP (R02332). Catalysed by uridine kinase: udk.
  dUMP => dUDP. ATP + dUMP <=> ADP + dUDP (R02098, EC 2.7.4.9). Catalysed by dTMP kinase: tmk.
  dUMP => Deoxyuridine. dUMP + H2O <=> Deoxyuridine + Orthophosphate (R02102, EC 3.1.3.5). Catalysed by 5'-nucleotidase: lwe0283, lwe0112.
  Deoxyuridine => dUMP. ATP + Deoxyuridine <=> ADP + dUMP (R02099, EC 2.7.1.21). Catalysed by thymidine kinase: tdk (lwe2493).
  Deoxyuridine <=> Uracil. Deoxyuridine + Orthophosphate <=> Uracil + 2-Deoxy-D-ribose 1-phosphate (R02484, EC 2.4.2.2). Catalysed by pyrimidine-nucleoside phosphorylase: pdp.
  dTMP => Thymidine. dTMP + H2O <=> Thymidine + Orthophosphate (R01569, EC 3.1.3.5). Catalysed by 5'-nucleotidase: lwe0283, lwe0112.
  Thymidine => dTMP. ATP + Thymidine <=> ADP + dTMP (R01567, EC 2.7.1.21). Catalysed by thymidine kinase: tdk.
  Thymidine <=> Thymine + 2-Deoxy-D-ribose 1-phosphate. Thymidine + Orthophosphate <=> Thymine + 2-Deoxy-D-ribose 1-phosphate (R01570, EC 2.4.2.2). Catalysed by pyrimidine-nucleoside phosphorylase: pdp.
  UTP => dUTP. UTP + Formate <=> dUTP + CO2 + H2O (R11635, EC 1.1.98.6). Catalysed by ribonucleoside-triphosphate reductase (formate): nrdD (lwe0253).
  Cytosine <=> Cytidine. Cytidine + Orthophosphate <=> Cytosine + alpha-D-Ribose 1-phosphate (R02296, EC 2.4.2.2). Catalysed by pyrimidine-nucleoside phosphorylase: pdp.
  Cytidine => CMP. ATP + Cytidine <=> ADP + CMP (R00513, EC 2.7.1.48). Catalysed by uridine kinase: udk.
  CMP => Cytidine. CMP + H2O <=> Cytidine + Orthophosphate (R00511, EC 3.1.3.5). Catalysed by 5'-nucleotidase: lwe0283, lwe0112.
  Cytidine => CMP. UTP + Cytidine <=> UDP + CMP (R00516). Catalysed by uridine kinase: udk.
  CMP <=> CDP. ATP + CMP <=> ADP + CDP (R00512, EC 2.7.4.25). Catalysed by CMP/dCMP kinase: cmk (lwe1965).
  dCMP => dUMP. dCMP + H2O <=> dUMP + Ammonia (R01663, EC 3.5.4.12). Catalysed by dCMP deaminase: comEB (lwe1496).
  dCMP => Deoxycytidine. dCMP + H2O <=> Deoxycytidine + Orthophosphate (R01664, EC 3.1.3.5). Catalysed by 5'-nucleotidase: lwe0283, lwe0112.
  dCMP <=> dCDP. ATP + dCMP <=> ADP + dCDP (R01665, EC 2.7.4.25). Catalysed by CMP/dCMP kinase: cmk.
  2'-Deoxy-5-hydroxymethylcytidine-5'-diphosphate => 2'-Deoxy-5-hydroxymethylcytidine-5'-triphosphate. 2'-Deoxy-5-hydroxymethylcytidine-5'-diphosphate + ATP <=> 2'-Deoxy-5-hydroxymethylcytidine-5'-triphosphate + ADP (R00139, EC 2.7.4.6). Catalysed by nucleoside-diphosphate kinase: ndk.
  Deoxycytidine => Deoxyuridine. Deoxycytidine + H2O <=> Deoxyuridine + Ammonia (R02485, EC 3.5.4.5). Catalysed by cytidine deaminase: cdd (lwe1478).
  Cytidine => CMP. GTP + Cytidine <=> GDP + CMP (R00517, EC 2.7.1.48). Catalysed by uridine kinase: udk.
  Cytidine => CMP. dATP + Cytidine <=> dADP + CMP (R01548). Catalysed by uridine kinase: udk.
  Cytidine => Uridine. Cytidine + H2O <=> Uridine + Ammonia (R01878, EC 3.5.4.5). Catalysed by cytidine deaminase: cdd.
  Cytidine => CMP. dGTP + Cytidine <=> dGDP + CMP (R02091). Catalysed by uridine kinase: udk.
  Cytidine => CMP. dCTP + Cytidine <=> dCDP + CMP (R02371). Catalysed by uridine kinase: udk.
  Cytidine => CMP. dUTP + Cytidine <=> dUDP + CMP (R02372). Catalysed by uridine kinase: udk.
  CTP => dCTP. CTP + Formate <=> dCTP + CO2 + H2O (R11636, EC 1.1.98.6). Catalysed by ribonucleoside-triphosphate reductase (formate): nrdD.
  2',3'-Cyclic UMP => 3'-UMP. 2',3'-Cyclic UMP + H2O <=> 3'-UMP (R03538, EC 3.1.4.16). Catalysed by 2',3'-cyclic-nucleotide 2'-phosphodiesterase: lwe1417.
  2',3'-Cyclic CMP => 3'-CMP. 2',3'-Cyclic CMP + H2O <=> 3'-CMP (R03929, EC 3.1.4.16). Catalysed by 2',3'-cyclic-nucleotide 2'-phosphodiesterase: lwe1417.

## Modules complete in this genome
  Pyrimidine ribonucleotide biosynthesis, UMP => UDP/UTP,CDP/CTP (M00052)
  Deoxyribonucleotide biosynthesis, ADP/GDP/CDP/UDP => dATP/dGTP/dCTP/dUTP (M00053)
  Pyrimidine deoxyribonucleotide biosynthesis, UDP => dTTP (M00938)
